One subsystem of EMBL GEMs Alcanivorax nanhaiticus 19 m 6, a genome-scale metabolic model of Alcanivorax nanhaiticus 19 m 6: 6 reactions and 6 genes.
The model file names no subsystems; reactions are grouped by the subsystem or pathway that their identifiers have in BiGG, VMH, KEGG or MetaCyc, so a group may be only a fragment of its pathway.

- L-Lysine + O2 → CO2 + H+ + H2O + 5-Aminopentanamide in the cytosol. Lysine oxygenase (EC 1.13.12.2), no gene assigned.
- H2O + 5-Aminopentanamide → 5-Aminopentanoate + Ammonia in the cytosol. APENTAMAH (EC 3.5.1.30), encoded by WP_035230734.1.
- 2-Oxoglutarate + 5-Aminopentanoate ⇌ L-Glutamate + 5-Oxopentanoate in the cytosol. 5-aminopentanoate:2-oxoglutarate aminotransferase (EC 2.6.1.48), encoded by WP_035231757.1.
- H2O + NAD+ + 5-Oxopentanoate → 2 H+ + NADH + Glutarate in the cytosol. Glutarate-semialdehyde:NAD+ oxidoreductase (EC 1.2.1.20), encoded by WP_011590014.1 or WP_035231751.1.
- ATP + CoA + Glutarate → ADP + Phosphate + Glutaryl-CoA in the cytosol. Glutaryl-CoA synthetase (EC 6.2.1.6), encoded by WP_035229130.1.
- FAD + H+ + Glutaryl-CoA → Crotonoyl-CoA + CO2 + FADH2 in the cytosol. Glutaryl-CoA dehydrogenase (citosol) (EC 1.3.99.7), encoded by WP_035229460.1.

Genes: WP_035230734.1, WP_035231757.1, WP_035229130.1, WP_035229460.1, WP_011590014.1, WP_035231751.1

Subsystem: Lysine metabolism